UMP biosynthesis via de novo pathway in Labilibaculum filiforme

Class: Pyrimidine metabolism. Proteins placed by automatic annotation (unreviewed entries).

Sub-pathway: (S)-dihydroorotate from bicarbonate
Step 1 of 3: carbamoyl-phosphate synthase (glutamine-hydrolyzing) (EC 6.3.5.5); glutaminase (EC 3.5.1.2). Genes: carA (BZG02_06875, A0A2N3I0G1)
  hydrogencarbonate + L-glutamine + 2 ATP + H2O = carbamoyl phosphate + L-glutamate + 2 ADP + phosphate + 2 H(+) [RHEA:18633]
  L-glutamine + H2O = L-glutamate + NH4(+) [RHEA:15889]
Step 2 of 3: aspartate carbamoyltransferase (EC 2.1.3.2). Genes: pyrB (BZG02_05245, A0A2N3I1N4)
  carbamoyl phosphate + L-aspartate = N-carbamoyl-L-aspartate + phosphate + H(+) [RHEA:20013]

Sub-pathway: orotate from (S)-dihydroorotate (quinone route)
Step 1 of 1: dihydroorotate dehydrogenase (quinone) (EC 1.3.5.2). Genes: pyrD (BZG02_07130, A0A2N3I0N8)
  (S)-dihydroorotate + a quinone = orotate + a quinol [RHEA:30187]

Sub-pathway: UMP from orotate
Step 1 of 2: orotate phosphoribosyltransferase (EC 2.4.2.10). Genes: pyrE (BZG02_01700, A0A2N3I615)
  orotidine 5'-phosphate + diphosphate = orotate + 5-phospho-alpha-D-ribose 1-diphosphate [RHEA:10380]
Step 2 of 2: orotidine-5'-phosphate decarboxylase (EC 4.1.1.23). Genes: BZG02_17945 (A0A2N3HS63)
  orotidine 5'-phosphate + H(+) = UMP + CO2 [RHEA:11596]

Not placed at a step:
Member. Genes: pyrD (BZG02_18535, A0A2N3HRB4)
  (S)-dihydroorotate + A = orotate + AH2 [RHEA:18073]
Member: dihydrouracil dehydrogenase (NAD(+)) (EC 1.3.1.1). Genes: BZG02_05915 (A0A2N3I222)
  5,6-dihydrouracil + NAD(+) = uracil + NADH + H(+) [RHEA:20189]
  5,6-dihydrothymine + NAD(+) = thymine + NADH + H(+) [RHEA:28791]
Other members. Genes: pyrK (BZG02_18530, A0A2N3HR96), BZG02_08290 (A0A2N3HZ86), BZG02_03945 (A0A2N3I3W8)
